A KEGG organism pathway
Organism: Tetragenococcus osmophilus (Prokaryotes > Bacteria > Bacilli > Tetragenococcus)
Projected from a reference pathway through KEGG orthologs, so not all of it need apply to this organism.

Reaction sequence 1:
Step 1: Acetyl-CoA <=> Acetyl phosphate. Acetyl-CoA + Orthophosphate <=> CoA + Acetyl phosphate (R00230, EC 2.3.1.8). Catalysed by phosphate acetyltransferase: pta (C7K38_00565).
Step 2: Acetyl phosphate <=> Acetate. ATP + Acetate <=> ADP + Acetyl phosphate (R00315, EC 2.7.2.1). Catalysed by acetate kinase: C7K38_03410.

Further reactions:
- Acetyl-CoA => Malonyl-CoA. ATP + Acetyl-CoA + HCO3- <=> ADP + Orthophosphate + Malonyl-CoA (R00742, EC 6.4.1.2). Catalysed by acetyl-CoA carboxylase, biotin carboxylase subunit: C7K38_08405; acetyl-CoA carboxylase carboxyl transferase subunit alpha: C7K38_08415; acetyl-CoA carboxylase carboxyl transferase subunit beta: C7K38_08410; acetyl-CoA carboxylase biotin carboxyl carrier protein: accB (C7K38_08395).
- Fumarate <=> (S)-Malate. (S)-Malate <=> Fumarate + H2O (R01082, EC 4.2.1.2). Catalysed by fumarate hydratase, class II: C7K38_06510.
- Pyruvate => Oxaloacetate. ATP + Pyruvate + HCO3- <=> ADP + Orthophosphate + Oxaloacetate (R00344, EC 6.4.1.1). Catalysed by pyruvate carboxylase: C7K38_10110.
- Formate + Tetrahydrofolate => 10-Formyltetrahydrofolate. Tetrahydrofolate + Formate + ATP <=> ADP + Orthophosphate + 10-Formyltetrahydrofolate (R00943, EC 6.3.4.3). Catalysed by formate--tetrahydrofolate ligase: C7K38_09450.
- 10-Formyltetrahydrofolate => 5,10-Methenyltetrahydrofolate. 5,10-Methenyltetrahydrofolate + H2O <=> 10-Formyltetrahydrofolate + H+ (R01655, EC 3.5.4.9). Catalysed by methylenetetrahydrofolate dehydrogenase (NADP+) / methenyltetrahydrofolate cyclohydrolase: C7K38_07200.
- 5,10-Methenyltetrahydrofolate => 5,10-Methylenetetrahydrofolate. 5,10-Methylenetetrahydrofolate + NADP+ <=> 5,10-Methenyltetrahydrofolate + NADPH (R01220, EC 1.5.1.5). Catalysed by methylenetetrahydrofolate dehydrogenase (NADP+) / methenyltetrahydrofolate cyclohydrolase: C7K38_07200.

Name of this pathway: Carbon fixation pathways in prokaryotes - Tetragenococcus osmophilus
KEGG pathway too00720
Class: Metabolism > Energy metabolism

Modules complete in this genome:
- Phosphate acetyltransferase-acetate kinase pathway, acetyl-CoA => acetate (M00579)
